Chorismate biosynthesis in [Clostridium] ultunense Esp

Class: Metabolic intermediate biosynthesis. Proteins placed by automatic annotation (unreviewed entries).

Sub-pathway: chorismate from D-erythrose 4-phosphate and phosphoenolpyruvate
Step 2 of 7: 3-dehydroquinate synthase (EC 4.2.3.4). Genes: aroB (CUESP1_1948, M1YZ58)
  7-phospho-2-dehydro-3-deoxy-D-arabino-heptonate = 3-dehydroquinate + phosphate [RHEA:21968]
Step 3 of 7: 3-dehydroquinate dehydratase (EC 4.2.1.10). Genes: aroQ (CUESP1_1810, M1ZCV2)
  3-dehydroquinate = 3-dehydroshikimate + H2O [RHEA:21096]
Step 4 of 7: shikimate dehydrogenase (NADP(+)) (EC 1.1.1.25); quinate/shikimate dehydrogenase [NAD(P)(+)] (EC 1.1.1.282); quinate/shikimate dehydrogenase (NAD(+)) (EC 1.1.1.24). Genes: aroE (CUESP1_1831, M1YZF3)
  shikimate + NADP(+) = 3-dehydroshikimate + NADPH + H(+) [RHEA:17737]
  shikimate + NAD(+) = 3-dehydroshikimate + NADH + H(+) [RHEA:17741]
  L-quinate + NAD(+) = 3-dehydroquinate + NADH + H(+) [RHEA:22364]
Step 5 of 7: shikimate kinase (EC 2.7.1.71). Genes: aroK (CUESP1_1811, M1ZDI8)
  shikimate + ATP = 3-phosphoshikimate + ADP + H(+) [RHEA:13121]
Step 6 of 7: 3-phosphoshikimate 1-carboxyvinyltransferase (EC 2.5.1.19). Genes: aroA (CUESP1_1947, A0A1M4PPA2)
  3-phosphoshikimate + phosphoenolpyruvate = 5-O-(1-carboxyvinyl)-3-phosphoshikimate + phosphate [RHEA:21256]
Step 7 of 7: chorismate synthase (EC 4.2.3.5). Genes: aroF (CUESP1_1949, A0A1M4PPA5)
  5-O-(1-carboxyvinyl)-3-phosphoshikimate = chorismate + phosphate [RHEA:21020]
